EMBL GEMs Paenibacillus pasadenensis DSM 19293: Cell Envelope Biosynthesis
Organism: Paenibacillus pasadenensis DSM 19293
112 reactions and 46 genes.
The model file names no subsystems; reactions are grouped by the subsystem or pathway that their identifiers have in BiGG, VMH, KEGG or MetaCyc, so a group may be only a fragment of its pathway.

reaction | equation | compartment | EC | gene rule | PMID
3OAR40: 3-oxoacyl-[acyl-carrier-protein] reductase (n-C4:0) | Acetoacetyl-ACP + H+ + NADPH <-> (3R)-3-Hydroxyacyl-[acyl-carrier protein] + NADP+ | cytosol | 1.1.1.100 | WP_028597920.1 or WP_028598104.1 or WP_028600178.1 or WP_052332921.1 or WP_052333332.1 | -
3HAD40: 3-hydroxyacyl-[acyl-carrier-protein] dehydratase (n-C4:0) | (3R)-3-Hydroxyacyl-[acyl-carrier protein] -> But-2-enoyl-[acyl-carrier protein] + H2O | cytosol | 4.2.1.58 | - | -
EAR40x: Enoyl-[acyl-carrier-protein] reductase (NADH) (n-C4:0) | But-2-enoyl-[acyl-carrier protein] + H+ + NADH -> Butyryl-ACP (n-C4:0ACP) + NAD+ | cytosol | 2.3.1.- | - | -
3OAS60: 3-oxoacyl-[acyl-carrier-protein] synthase (n-C6:0) | Butyryl-ACP (n-C4:0ACP) + H+ + Malonyl-[acyl-carrier protein] -> 3-Oxohexanoyl-[acyl-carrier protein] + Acyl carrier protein + CO2 | cytosol | 2.3.1.86 | WP_028597462.1 or WP_028597465.1 or WP_028599650.1 | -
3OAR60: 3-oxoacyl-[acyl-carrier-protein] reductase (n-C6:0) | 3-Oxohexanoyl-[acyl-carrier protein] + H+ + NADPH <-> (R)-3-Hydroxyhexanoyl-[acyl-carrier protein] + NADP+ | cytosol | 2.3.1.86 | WP_028597920.1 or WP_028598104.1 or WP_028600178.1 or WP_052332921.1 or WP_052333332.1 | -
3HAD60: 3-hydroxyacyl-[acyl-carrier-protein] dehydratase (n-C6:0) | (R)-3-Hydroxyhexanoyl-[acyl-carrier protein] -> H2O + Trans-Hex-2-enoyl-[acyl-carrier protein] | cytosol | 4.2.1.59 | - | -
EAR60x: Enoyl-[acyl-carrier-protein] reductase (NADH) (n-C6:0) | H+ + NADH + Trans-Hex-2-enoyl-[acyl-carrier protein] -> Hexanoyl-ACP (n-C6:0ACP) + NAD+ | cytosol | 2.3.1.- | - | -
3OAS80: 3-oxoacyl-[acyl-carrier-protein] synthase (n-C8:0) | H+ + Hexanoyl-ACP (n-C6:0ACP) + Malonyl-[acyl-carrier protein] -> 3-Oxooctanoyl-[acyl-carrier protein] + Acyl carrier protein + CO2 | cytosol | 2.3.1.86 | WP_028597462.1 or WP_028597465.1 or WP_028599650.1 | -
3OAR80: 3-oxoacyl-[acyl-carrier-protein] reductase (n-C8:0) | 3-Oxooctanoyl-[acyl-carrier protein] + H+ + NADPH <-> (R)-3-Hydroxyoctanoyl-[acyl-carrier protein] + NADP+ | cytosol | 2.3.1.86 | WP_028597920.1 or WP_028598104.1 or WP_028600178.1 or WP_052332921.1 or WP_052333332.1 | -
3HAD80: 3-hydroxyacyl-[acyl-carrier-protein] dehydratase (n-C8:0) | (R)-3-Hydroxyoctanoyl-[acyl-carrier protein] -> H2O + Trans-Oct-2-enoyl-[acyl-carrier protein] | cytosol | 4.2.1.59 | - | -
EAR80x: Enoyl-[acyl-carrier-protein] reductase (NADH) (n-C8:0) | H+ + NADH + Trans-Oct-2-enoyl-[acyl-carrier protein] -> NAD+ + Octanoyl-ACP (n-C8:0ACP) | cytosol | 2.3.1.- | - | -
3OAS100: 3-oxoacyl-[acyl-carrier-protein] synthase (n-C10:0) | H+ + Malonyl-[acyl-carrier protein] + Octanoyl-ACP (n-C8:0ACP) -> 3-Oxodecanoyl-[acyl-carrier protein] + Acyl carrier protein + CO2 | cytosol | 2.3.1.86 | WP_028597462.1 or WP_028597465.1 or WP_028599650.1 | -
3OAR100: 3-oxoacyl-[acyl-carrier-protein] reductase (n-C10:0) | 3-Oxodecanoyl-[acyl-carrier protein] + H+ + NADPH <-> (R)-3-Hydroxydecanoyl-[acyl-carrier protein] + NADP+ | cytosol | 2.3.1.86 | WP_028597920.1 or WP_028598104.1 or WP_028600178.1 or WP_052332921.1 or WP_052333332.1 | -
3HAD100: 3-hydroxyacyl-[acyl-carrier-protein] dehydratase (n-C10:0) | (R)-3-Hydroxydecanoyl-[acyl-carrier protein] -> H2O + Trans-Dec-2-enoyl-[acyl-carrier protein] | cytosol | 4.2.1.59 | - | -
T2DECAI: Trans-2-decenoyl-ACP isomerase | Trans-Dec-2-enoyl-[acyl-carrier protein] <-> Cis-dec-3-enoyl-[acyl-carrier protein] (n-C10:1) | cytosol | - | - | -
3OAS121: 3-oxoacyl-[acyl-carrier-protein] synthase (n-C12:1) | Cis-dec-3-enoyl-[acyl-carrier protein] (n-C10:1) + H+ + Malonyl-[acyl-carrier protein] -> 3-oxo-cis-dodec-5-enoyl-[acyl-carrier protein] + Acyl carrier protein + CO2 | cytosol | 2.3.1.41 | WP_028597462.1 or WP_028597465.1 | -
3OAR121: 3-oxoacyl-[acyl-carrier-protein] reductase (n-C12:1) | 3-oxo-cis-dodec-5-enoyl-[acyl-carrier protein] + H+ + NADPH -> (R)-3-hydroxy-cis-dodec-5-enoyl-[acyl-carrier protein] + NADP+ | cytosol | 1.1.1.100 | WP_028597920.1 or WP_028598104.1 or WP_028600178.1 or WP_052332921.1 or WP_052333332.1 | -
3HAD121: 3-hydroxyacyl-[acyl-carrier-protein] dehydratase (n-C12:1) | (R)-3-hydroxy-cis-dodec-5-enoyl-[acyl-carrier protein] -> H2O + Trans-3-cis-5-dodecenoyl-[acyl-carrier protein] | cytosol | 4.2.1.61 | - | -
EAR121x: Enoyl-[acyl-carrier-protein] reductase (NADH) (n-C12:1) | H+ + NADH + Trans-3-cis-5-dodecenoyl-[acyl-carrier protein] -> Cis-dodec-5-enoyl-[acyl-carrier protein] (n-C12:1) + NAD+ | cytosol | 1.3.1.9 | - | -
3OAS141: 3-oxoacyl-[acyl-carrier-protein] synthase (n-C14:1) | Cis-dodec-5-enoyl-[acyl-carrier protein] (n-C12:1) + H+ + Malonyl-[acyl-carrier protein] -> 3-oxo-cis-myristol-7-eoyl-[acyl-carrier protein] + Acyl carrier protein + CO2 | cytosol | 2.3.1.41 | WP_028597462.1 or WP_028597465.1 | -
3OAR141: 3-oxoacyl-[acyl-carrier-protein] reductase (n-C14:1) | 3-oxo-cis-myristol-7-eoyl-[acyl-carrier protein] + H+ + NADPH -> (R)-3-hydroxy-cis-myristol-7-eoyl-[acyl-carrier protein] + NADP+ | cytosol | 1.1.1.100 | WP_028597920.1 or WP_028598104.1 or WP_028600178.1 or WP_052332921.1 or WP_052333332.1 | -
3HAD141: 3-hydroxyacyl-[acyl-carrier-protein] dehydratase (n-C14:1) | (R)-3-hydroxy-cis-myristol-7-eoyl-[acyl-carrier protein] -> H2O + Trans-3-cis-7-myristoleoyl-[acyl-carrier protein] | cytosol | 4.2.1.61 | - | -
EAR141x: Enoyl-[acyl-carrier-protein] reductase (NADH) (n-C14:1) | H+ + NADH + Trans-3-cis-7-myristoleoyl-[acyl-carrier protein] -> NAD+ + Cis-tetradec-7-enoyl-[acyl-carrier protein] (n-C14:1) | cytosol | 1.3.1.9 | - | -
3OAS161: 3-oxoacyl-[acyl-carrier-protein] synthase (n-C16:1) | H+ + Malonyl-[acyl-carrier protein] + Cis-tetradec-7-enoyl-[acyl-carrier protein] (n-C14:1) -> 3-oxo-cis-palm-9-eoyl-[acyl-carrier protein] + Acyl carrier protein + CO2 | cytosol | 2.3.1.41 | WP_028597462.1 or WP_028597465.1 | -
3OAR161: 3-oxoacyl-[acyl-carrier-protein] reductase (n-C16:1) | 3-oxo-cis-palm-9-eoyl-[acyl-carrier protein] + H+ + NADPH -> (R)-3-hydroxy-cis-palm-9-eoyl-[acyl-carrier protein] + NADP+ | cytosol | 1.1.1.100 | WP_028597920.1 or WP_028598104.1 or WP_028600178.1 or WP_052332921.1 or WP_052333332.1 | -
3HAD161: 3-hydroxyacyl-[acyl-carrier-protein] dehydratase (n-C16:1) | (R)-3-hydroxy-cis-palm-9-eoyl-[acyl-carrier protein] -> H2O + Trans-3-cis-9-palmitoleoyl-[acyl-carrier protein] | cytosol | 4.2.1.61 | - | -
EAR161x: Enoyl-[acyl-carrier-protein] reductase (NADH) (n-C16:1) | H+ + NADH + Trans-3-cis-9-palmitoleoyl-[acyl-carrier protein] -> Cis-hexadec-9-enoyl-[acyl-carrier protein] (n-C16:1) + NAD+ | cytosol | 1.3.1.9 | - | -
3OAS181: 3-oxoacyl-[acyl-carrier-protein] synthase (n-C18:1) | H+ + Cis-hexadec-9-enoyl-[acyl-carrier protein] (n-C16:1) + Malonyl-[acyl-carrier protein] -> 3-oxo-cis-vacc-11-enoyl-[acyl-carrier protein] + Acyl carrier protein + CO2 | cytosol | 2.3.1.179 | WP_028597462.1 or WP_028597465.1 or WP_028599650.1 | -
3OAR181: 3-oxoacyl-[acyl-carrier-protein] reductase (n-C18:1) | 3-oxo-cis-vacc-11-enoyl-[acyl-carrier protein] + H+ + NADPH -> (R)-3-hydroxy-cis-vacc-11-enoyl-[acyl-carrier protein] + NADP+ | cytosol | 1.1.1.100 | WP_028597920.1 or WP_028598104.1 or WP_028600178.1 or WP_052332921.1 or WP_052333332.1 | -
3HAD181: 3-hydroxyacyl-[acyl-carrier-protein] dehydratase (n-C18:1) | (R)-3-hydroxy-cis-vacc-11-enoyl-[acyl-carrier protein] -> H2O + Trans-3-cis-11-vacceoyl-[acyl-carrier protein] | cytosol | 4.2.1.61 | - | -
EAR181x: Enoyl-[acyl-carrier-protein] reductase (NADH) (n-C18:1) | H+ + NADH + Trans-3-cis-11-vacceoyl-[acyl-carrier protein] -> NAD+ + Cis-octadec-11-enoyl-[acyl-carrier protein] (n-C18:1) | cytosol | 1.3.1.9 | - | -
AACPS1: Acyl-[acyl-carrier-protein] synthetase (n-C14:0) | Acyl carrier protein + ATP + Tetradecanoate (n-C14:0) -> AMP + Myristoyl-ACP (n-C14:0ACP) + Diphosphate | cytosol | 6.2.1.20 | WP_084137515.1 | -
3OAS160: 3-oxoacyl-[acyl-carrier-protein] synthase (n-C16:0) | H+ + Malonyl-[acyl-carrier protein] + Myristoyl-ACP (n-C14:0ACP) -> 3-Oxohexadecanoyl-[acyl-carrier protein] + Acyl carrier protein + CO2 | cytosol | 2.3.1.86 | WP_028597462.1 or WP_028597465.1 or WP_028599650.1 | -
3OAR160: 3-oxoacyl-[acyl-carrier-protein] reductase (n-C16:0) | 3-Oxohexadecanoyl-[acyl-carrier protein] + H+ + NADPH <-> R-3-hydroxypalmitoyl-[acyl-carrier protein] + NADP+ | cytosol | 2.3.1.86 | WP_028597920.1 or WP_028598104.1 or WP_028600178.1 or WP_052332921.1 or WP_052333332.1 | -
3HAD160: 3-hydroxyacyl-[acyl-carrier-protein] dehydratase (n-C16:0) | R-3-hydroxypalmitoyl-[acyl-carrier protein] -> H2O + Trans-Hexadec-2-enoyl-[acyl-carrier protein] | cytosol | 4.2.1.59 | - | -
EAR160x: Enoyl-[acyl-carrier-protein] reductase (NADH) (n-C16:0) | H+ + NADH + Trans-Hexadec-2-enoyl-[acyl-carrier protein] -> NAD+ + Palmitoyl-ACP (n-C16:0ACP) | cytosol | 1.3.1.9 | - | -
3OAS180: 3-oxoacyl-[acyl-carrier-protein] synthase (n-C18:0) | H+ + Malonyl-[acyl-carrier protein] + Palmitoyl-ACP (n-C16:0ACP) -> 3-Oxooctadecanoyl-[acyl-carrier protein] + Acyl carrier protein + CO2 | cytosol | 2.3.1.41 | WP_028597462.1 or WP_028597465.1 or WP_028599650.1 | -
3OAR180: 3-oxoacyl-[acyl-carrier-protein] reductase (n-C18:0) | 3-Oxooctadecanoyl-[acyl-carrier protein] + H+ + NADPH <-> (R)-3-Hydroxyoctadecanoyl-[acyl-carrier protein] + NADP+ | cytosol | 1.1.1.100 | WP_028597920.1 or WP_028598104.1 or WP_028600178.1 or WP_052332921.1 or WP_052333332.1 | -
3HAD180: 3-hydroxyacyl-[acyl-carrier-protein] dehydratase (n-C18:0) | (R)-3-Hydroxyoctadecanoyl-[acyl-carrier protein] -> H2O + Trans-octadec-2-enoyl-[acyl-carrier protein] | cytosol | 4.2.1.61 | - | -
EAR180x: Enoyl-[acyl-carrier-protein] reductase (NADH) (n-C18:0) | H+ + NADH + Trans-octadec-2-enoyl-[acyl-carrier protein] -> NAD+ + Octadecanoyl-ACP (n-C18:0ACP) | cytosol | 1.3.1.9 | - | -
AACPS2: Acyl-[acyl-carrier-protein] synthetase  (n-C14:1) | Acyl carrier protein + ATP + Tetradecenoate (n-C14:1) -> AMP + Diphosphate + Cis-tetradec-7-enoyl-[acyl-carrier protein] (n-C14:1) | cytosol | 6.2.1.20 | WP_084137515.1 | -
AACPS3: Acyl-[acyl-carrier-protein] synthetase  (n-C16:0) | Acyl carrier protein + ATP + Hexadecanoate (n-C16:0) -> AMP + Palmitoyl-ACP (n-C16:0ACP) + Diphosphate | cytosol | 6.2.1.20 | WP_084137515.1 | -
AACPS4: Acyl-[acyl-carrier-protein] synthetase  (n-C16:1) | Acyl carrier protein + ATP + Hexadecenoate (n-C16:1) -> AMP + Cis-hexadec-9-enoyl-[acyl-carrier protein] (n-C16:1) + Diphosphate | cytosol | - | WP_084137515.1 | -
AACPS5: Acyl-[acyl-carrier-protein] synthetase  (n-C18:1) | Acyl carrier protein + ATP + Octadecenoate (n-C18:1) -> AMP + Cis-octadec-11-enoyl-[acyl-carrier protein] (n-C18:1) + Diphosphate | cytosol | - | WP_084137515.1 | -
AACPS6: Acyl-[acyl-carrier-protein] synthetase  (n-C18:0) | Acyl carrier protein + ATP + Octadecanoate (n-C18:0) -> AMP + Octadecanoyl-ACP (n-C18:0ACP) + Diphosphate | cytosol | 6.2.1.20 | WP_084137515.1 | -
AACPS7: Acyl-[acyl-carrier-protein] synthetase  (n-C12:0) | Acyl carrier protein + ATP + Dodecanoate (n-C12:0) -> AMP + Dodecanoyl-ACP (n-C12:0ACP) + Diphosphate | cytosol | 6.2.1. | WP_084137515.1 | -
3OAS140: 3-oxoacyl-[acyl-carrier-protein] synthase (n-C14:0) | Dodecanoyl-ACP (n-C12:0ACP) + H+ + Malonyl-[acyl-carrier protein] -> 3-Oxotetradecanoyl-[acyl-carrier protein] + Acyl carrier protein + CO2 | cytosol | 2.3.1.86 | WP_028597462.1 or WP_028597465.1 or WP_028599650.1 | -
3OAR140: 3-oxoacyl-[acyl-carrier-protein] reductase (n-C14:0) | 3-Oxotetradecanoyl-[acyl-carrier protein] + H+ + NADPH <-> (R)-3-Hydroxytetradecanoyl-[acyl-carrier protein] + NADP+ | cytosol | 2.3.1.86 | WP_028597920.1 or WP_028598104.1 or WP_028600178.1 or WP_052332921.1 or WP_052333332.1 | -
AACPS8: Acyl-[acyl-carrier-protein] synthetase  (n-C10:0) | Acyl carrier protein + ATP + Decanoate (n-C10:0) -> AMP + Decanoyl-ACP (n-C10:0ACP) + Diphosphate | cytosol | 6.2.1.20 | WP_084137515.1 | -
3OAS120: 3-oxoacyl-[acyl-carrier-protein] synthase (n-C12:0) | Decanoyl-ACP (n-C10:0ACP) + H+ + Malonyl-[acyl-carrier protein] -> 3-Oxododecanoyl-[acyl-carrier protein] + Acyl carrier protein + CO2 | cytosol | 2.3.1.86 | WP_028597462.1 or WP_028597465.1 or WP_028599650.1 | -
3OAR120: 3-oxoacyl-[acyl-carrier-protein] reductase (n-C12:0) | 3-Oxododecanoyl-[acyl-carrier protein] + H+ + NADPH <-> (R)-3-Hydroxydodecanoyl-[acyl-carrier protein] + NADP+ | cytosol | 2.3.1.86 | WP_028597920.1 or WP_028598104.1 or WP_028600178.1 or WP_052332921.1 or WP_052333332.1 | -
AACPS9: Acyl-[acyl-carrier-protein] synthetase  (n-C8:0) | Acyl carrier protein + ATP + Octanoate (n-C8:0) -> AMP + Octanoyl-ACP (n-C8:0ACP) + Diphosphate | cytosol | 6.2.1. | WP_084137515.1 | -
ALAALAr: D-alanine-D-alanine ligase (reversible) | 2 D-Alanine + ATP <-> ADP + D-Alanyl-D-alanine + H+ + Phosphate | cytosol | 6.3.2.4 | WP_028598624.1 | -
UGMDDS: UDP-N-acetylmuramoyl-L-alanyl-D-glutamyl-meso-2,6-diaminopimeloyl-D-alanyl-D-alanine synthetase | D-Alanyl-D-alanine + ATP + UDP-N-acetylmuramoyl-L-alanyl-D-gamma-glutamyl-meso-2,6-diaminopimelate -> ADP + H+ + Phosphate + UDP-N-acetylmuramoyl-L-alanyl-D-glutamyl-meso-2,6-diaminopimeloyl-D-alanyl-D-alanine | cytosol | 6.3.2.10 | WP_084136489.1 | -
PAPPT3: Phospho-N-acetylmuramoyl-pentapeptide-transferase (meso-2,6-diaminopimelate) | Undecaprenyl phosphate + UDP-N-acetylmuramoyl-L-alanyl-D-glutamyl-meso-2,6-diaminopimeloyl-D-alanyl-D-alanine -> Undecaprenyl-diphospho-N-acetylmuramoyl-L-alanyl-D-glutamyl-meso-2,6-diaminopimeloyl-D-alanyl-D-alanine + UMP | cytosol | 2.7.8.13 | WP_028597018.1 | -
UAGPT3: UDP-N-acetylglucosamine-N-acetylmuramyl-(pentapeptide)pyrophosphoryl-undecaprenol N-acetylglucosamine transferase | UDP-N-acetyl-D-glucosamine + Undecaprenyl-diphospho-N-acetylmuramoyl-L-alanyl-D-glutamyl-meso-2,6-diaminopimeloyl-D-alanyl-D-alanine -> H+ + Undecaprenyl-diphospho-N-acetylmuramoyl-(N-acetylglucosamine)-L-ala-D-glu-meso-2,6-diaminopimeloyl-D-ala-D-ala + UDP | cytosol | 2.4.1.227 | WP_052333233.1 or WP_084137162.1 | -
UAAGMDt: PBP substrate translocator | Undecaprenyl-diphospho-N-acetylmuramoyl-(N-acetylglucosamine)-L-ala-D-glu-meso-2,6-diaminopimeloyl-D-ala-D-ala [cytosol] <-> Undecaprenyl-diphospho-N-acetylmuramoyl-(N-acetylglucosamine)-L-ala-D-glu-meso-2,6-diaminopimeloyl-D-ala-D-ala [extracellular space] | several | - | - | -
MPTG2ex: Murein polymerizing transglycosylase 2 (three linked units) | Two linked disacharide pentapeptide murein units (uncrosslinked, middle of chain) + Undecaprenyl-diphospho-N-acetylmuramoyl-(N-acetylglucosamine)-L-ala-D-glu-meso-2,6-diaminopimeloyl-D-ala-D-ala -> H+ + Three linked disacharide pentapeptide murein units (uncrosslinked, middle of chain) + Undecaprenyl diphosphate | extracellular space | - | WP_084136966.1 | -
MCTP2Aex: Murein crosslinking transpeptidase 1A:(A2pm->D-ala) (periplasm) | Three linked disacharide pentapeptide murein units (uncrosslinked, middle of chain) -> 2 D-Alanine + Three disacharide linked murein units (pentapeptide crosslinked tetrapeptide (A2pm->D-ala) tetrapeptide corsslinked tetrapeptide (A2pm->D-ala)) (middle of chain) | extracellular space | - | WP_084136966.1 | -
MDDCP2ex: Murein D,D-carboxypeptidase (murein5px4px4p) (periplasm) | H2O + Three disacharide linked murein units (pentapeptide crosslinked tetrapeptide (A2pm->D-ala) tetrapeptide corsslinked tetrapeptide (A2pm->D-ala)) (middle of chain) -> D-Alanine + Three disacharide linked murein units (tetrapeptide crosslinked tetrapeptide (A2pm->D-ala) & tetrapeptide corsslinked tetrapeptide (A2pm->D-ala)) (middle of chain) | extracellular space | 3.4.16.4 | WP_084137437.1 | -
MPTGex: Murein polymerizing transglycosylase | 2 Undecaprenyl-diphospho-N-acetylmuramoyl-(N-acetylglucosamine)-L-ala-D-glu-meso-2,6-diaminopimeloyl-D-ala-D-ala -> 2 H+ + Two linked disacharide pentapeptide murein units (uncrosslinked, middle of chain) + 2 Undecaprenyl diphosphate | extracellular space | - | WP_084136966.1 | -
MCTP1Aex: Murein crosslinking transpeptidase 1A:(A2pm->D-ala) (periplasm) | Two linked disacharide pentapeptide murein units (uncrosslinked, middle of chain) -> D-Alanine + Two disacharide linked murein units, pentapeptide crosslinked tetrapeptide (A2pm->D-ala) (middle of chain) | extracellular space | - | WP_084136966.1 | -
MDDCP1ex: Murein D,D-carboxypeptidase (murein5px4p) (periplasm) | H2O + Two disacharide linked murein units, pentapeptide crosslinked tetrapeptide (A2pm->D-ala) (middle of chain) -> D-Alanine + Two disacharide linked murein units, tetrapeptide corsslinked tetrapeptide (A2pm->D-ala) (middle of chain) | extracellular space | 3.4.16.4 | WP_084137437.1 | -
MCTP1Bex: Murein crosslinking transpeptidase 1B:(A2pm->A2pm) (periplasm) | Two linked disacharide pentapeptide murein units (uncrosslinked, middle of chain) -> D-Alanyl-D-alanine + Two disacharide linked murein units, pentapeptide corsslinked tripeptide (A2pm->A2pm) (middle of chain) | extracellular space | - | WP_084136966.1 | -
MDDCP3ex: Murein D,D-carboxypeptidase (murein5p5p) (periplasm) | H2O + Two linked disacharide pentapeptide murein units (uncrosslinked, middle of chain) -> D-Alanine + Two linked disacharide pentapeptide and tetrapeptide murein units (uncrosslinked, middle of chain) | extracellular space | 3.4.16.4 | WP_084137437.1 | -
MDDCP4ex: Murein D,D-carboxypeptidase (murein5p4p) (periplasm) | H2O + Two linked disacharide pentapeptide and tetrapeptide murein units (uncrosslinked, middle of chain) -> D-Alanine + Two linked disacharide tetrapeptide murein units (uncrosslinked, middle of chain) | extracellular space | 3.4.16.4 | WP_084137437.1 | -
FACOAE100: Fatty-acid-CoA thioesterase (decanoate) | Decanoyl-CoA (n-C10:0CoA) + H2O -> CoA + Decanoate (n-C10:0) + H+ | cytosol | 3.1.2.2 | - | -
FACOAL120t2pp: Fatty-acid-CoA ligase (dodecanoate transport via vectoral Co-A coupling) | ATP [cytosol] + CoA [cytosol] + Dodecanoate (n-C12:0) [periplasm] + H+ [periplasm] -> AMP [cytosol] + Dodecanoyl-CoA (n-C12:0CoA) [cytosol] + H+ [cytosol] + Diphosphate [cytosol] | several | - | WP_028597580.1 | -
FACOAE120: Fatty-acid-CoA thioesterase (dodecanoate) | Dodecanoyl-CoA (n-C12:0CoA) + H2O -> CoA + Dodecanoate (n-C12:0) + H+ | cytosol | 3.1.2.2 | - | -
FACOAL140t2pp: Fatty-acid-CoA ligase (tetradecanoate transport via vectoral Co-A coupling) | ATP [cytosol] + CoA [cytosol] + H+ [periplasm] + Tetradecanoate (n-C14:0) [periplasm] -> AMP [cytosol] + H+ [cytosol] + Diphosphate [cytosol] + Tetradecanoyl-CoA (n-C14:0CoA) [cytosol] | several | - | WP_028597580.1 | -
FACOAE140: Fatty-acid-CoA thioesterase (tetradecanoate) | H2O + Tetradecanoyl-CoA (n-C14:0CoA) -> CoA + H+ + Tetradecanoate (n-C14:0) | cytosol | 3.1.2.2 | - | -
FACOAL141t2pp: Fatty-acid-CoA ligase (tetradecenoate transport via vectoral Co-A coupling) | ATP [cytosol] + CoA [cytosol] + H+ [periplasm] + Tetradecenoate (n-C14:1) [periplasm] -> AMP [cytosol] + H+ [cytosol] + Diphosphate [cytosol] + Tetradecenoyl-CoA (n-C14:1CoA) [cytosol] | several | - | WP_028597580.1 | -
FACOAE141: Fatty-acid-CoA thioesterase (tetradecenoate) | H2O + Tetradecenoyl-CoA (n-C14:1CoA) -> CoA + H+ + Tetradecenoate (n-C14:1) | cytosol | - | - | -
FACOAL160t2pp: Fatty-acid-CoA ligase (hexadecanoate transport via vectoral Co-A coupling) | ATP [cytosol] + CoA [cytosol] + H+ [periplasm] + Hexadecanoate (n-C16:0) [periplasm] -> AMP [cytosol] + H+ [cytosol] + Palmitoyl-CoA (n-C16:0CoA) [cytosol] + Diphosphate [cytosol] | several | - | WP_028597580.1 | -
FACOAE160: Fatty-acid-CoA thioesterase (hexadecanoate) | H2O + Palmitoyl-CoA (n-C16:0CoA) -> CoA + H+ + Hexadecanoate (n-C16:0) | cytosol | 3.1.2.22 | - | -
FACOAL161t2pp: Fatty-acid-CoA ligase (hexadecenoate transport via vectoral Co-A coupling) | ATP [cytosol] + CoA [cytosol] + H+ [periplasm] + Hexadecenoate (n-C16:1) [periplasm] -> AMP [cytosol] + H+ [cytosol] + Hexadecenoyl-CoA (n-C16:1CoA) [cytosol] + Diphosphate [cytosol] | several | - | WP_028597580.1 | -
FACOAE161: Fatty-acid-CoA thioesterase (hexadecenoate) | H2O + Hexadecenoyl-CoA (n-C16:1CoA) -> CoA + H+ + Hexadecenoate (n-C16:1) | cytosol | - | - | -
FACOAL180t2pp: Fatty-acid-CoA ligase (octadecanoate transport via vectoral Co-A coupling) | ATP [cytosol] + CoA [cytosol] + H+ [periplasm] + Octadecanoate (n-C18:0) [periplasm] -> AMP [cytosol] + H+ [cytosol] + Diphosphate [cytosol] + Stearoyl-CoA (n-C18:0CoA) [cytosol] | several | - | WP_028597580.1 | -
FACOAE180: Fatty-acid-CoA thioesterase (octadecanoate) | H2O + Stearoyl-CoA (n-C18:0CoA) -> CoA + H+ + Octadecanoate (n-C18:0) | cytosol | 3.1.2.2 | - | -
FACOAL181t2pp: Fatty-acid-CoA ligase (octadecenoate transport via vectoral Co-A coupling) | ATP [cytosol] + CoA [cytosol] + H+ [periplasm] + Octadecenoate (n-C18:1) [periplasm] -> AMP [cytosol] + H+ [cytosol] + Octadecenoyl-CoA (n-C18:1CoA) [cytosol] + Diphosphate [cytosol] | several | - | WP_028597580.1 | -
FACOAE181: Fatty-acid-CoA thioesterase (octadecenoate) | H2O + Octadecenoyl-CoA (n-C18:1CoA) -> CoA + H+ + Octadecenoate (n-C18:1) | cytosol | - | - | -
FACOAL60t2pp: Fatty-acid-CoA ligase (hexanoate transport via vectoral Co-A coupling) | ATP [cytosol] + CoA [cytosol] + H+ [periplasm] + Hexanoate (n-C6:0) [periplasm] -> AMP [cytosol] + H+ [cytosol] + Hexanoyl-CoA (n-C6:0CoA) [cytosol] + Diphosphate [cytosol] | several | - | WP_028597580.1 | -
G1PACT: Glucosamine-1-phosphate N-acetyltransferase | Acetyl-CoA + D-Glucosamine 1-phosphate -> N-Acetyl-D-glucosamine 1-phosphate + CoA + H+ | cytosol | 2.3.1.157 | WP_028598261.1 | -
UAGDP: UDP-N-acetylglucosamine diphosphorylase | N-Acetyl-D-glucosamine 1-phosphate + H+ + UTP -> Diphosphate + UDP-N-acetyl-D-glucosamine | cytosol | 2.7.7.23 | WP_028598261.1 | -
UAGCVT: UDP-N-acetylglucosamine 1-carboxyvinyltransferase | Phosphoenolpyruvate + UDP-N-acetyl-D-glucosamine -> Phosphate + UDP-N-acetyl-3-O-(1-carboxyvinyl)-D-glucosamine | cytosol | 2.5.1.7 | WP_028598976.1 or WP_028600633.1 | -
UAPGR: UDP-N-acetylenolpyruvoylglucosamine reductase | H+ + NADPH + UDP-N-acetyl-3-O-(1-carboxyvinyl)-D-glucosamine -> NADP+ + UDP-N-acetylmuramate | cytosol | 1.3.1.98 | - | -
UAMAS: UDP-N-acetylmuramoyl-L-alanine synthetase | L-Alanine + ATP + UDP-N-acetylmuramate -> ADP + H+ + Phosphate + UDP-N-acetylmuramoyl-L-alanine | cytosol | 6.3.2.8 | WP_028597496.1 | -
UAMAGS: UDP-N-acetylmuramoyl-L-alanyl-D-glutamate synthetase | ATP + D-Glutamate + UDP-N-acetylmuramoyl-L-alanine -> ADP + H+ + Phosphate + UDP-N-acetylmuramoyl-L-alanyl-D-glutamate | cytosol | 6.3.2.9 | WP_028597017.1 | -
UAAGDS: UDP-N-acetylmuramoyl-L-alanyl-D-glutamyl-meso-2,6-diaminopimelate synthetase | Meso-2,6-Diaminoheptanedioate + ATP + UDP-N-acetylmuramoyl-L-alanyl-D-glutamate -> ADP + H+ + Phosphate + UDP-N-acetylmuramoyl-L-alanyl-D-gamma-glutamyl-meso-2,6-diaminopimelate | cytosol | 6.3.2.13 | WP_028597019.1 | -
G1PCTYT: Alpha-D-glucose cytidylyltransferase | CTP + D-Glucose 1-phosphate + H+ <-> Diphosphate + CDP-glucose | cytosol | 2.7.7.33 | - | -
CDPGLC46DH: CDP glucose 4 6 dehydratase | CDP-glucose -> H2O + CDP-4-dehydro-6-deoxy-D-glucose | cytosol | 4.2.1.45 | - | -
CDP4D6DGLCRx: CDP 4 dehydro 6 deoxyglucose reductase | H+ + NADH + CDP-4-dehydro-6-deoxy-D-glucose -> H2O + NAD+ + CDP-4-dehydro-3-6-dideoxy-D-glucose | cytosol | - | - | -
CDPABEQS: CDP abequose synthase | H+ + NADH + CDP-4-dehydro-3-6-dideoxy-D-glucose -> NAD+ + CDP-abequose | cytosol | - | - | -
UDCPAT: Abequosyl transferase | CDP-abequose + Undecaprenyl diphosphate galactose-rhamnose-mannose -> CDP + H+ + Undecaprenyl diphosphate galactose-rhamnose-mannose-abequose | cytosol | - | - | -
OACT: O-antigen Acetyl-Transferase | Acetyl-CoA + Undecaprenyl diphosphate galactose-rhamnose-mannose-abequose -> CoA + Undecaprenyl diphosphate galactose-rhamnose-mannose-abequose-acetyl | cytosol | - | - | -
G1PTT: Glucose-1-phosphate thymidylyltransferase | DTTP + D-Glucose 1-phosphate + H+ -> DTDPglucose + Diphosphate | cytosol | 2.7.7.24 | WP_028600452.1 or WP_084137251.1 | -
TDPGDH: DTDPglucose 4,6-dehydratase | DTDPglucose -> DTDP-4-dehydro-6-deoxy-D-glucose + H2O | cytosol | 4.2.1.46 | WP_028598924.1 or WP_028600454.1 or WP_043111724.1 or WP_084137253.1 | -
TDPDRE: DTDP-4-dehydrorhamnose 3,5-epimerase | DTDP-4-dehydro-6-deoxy-D-glucose -> DTDP-4-dehydro-6-deoxy-L-mannose | cytosol | 5.1.3.13 | WP_028598923.1 or WP_028600453.1 | -
TDPDRR: DTDP-4-dehydrorhamnose reductase | DTDP-4-dehydro-6-deoxy-L-mannose + H+ + NADPH -> DTDP-L-rhamnose + NADP+ | cytosol | 1.1.1.133 | WP_028597754.1 or WP_028598925.1 | -
UDCPRT: Rhamnosyl transferase | DTDP-L-rhamnose + Undecaprenyl diphosphate galactose -> DTDP + H+ + Undecaprenyl diphosphate galactose-rhamnose | cytosol | - | - | -
UDCPMT: Mannosyl transferase | GDP-D-mannose + Undecaprenyl diphosphate galactose-rhamnose -> GDP + H+ + Undecaprenyl diphosphate galactose-rhamnose-mannose | cytosol | - | - | -
GALUi: UTP-glucose-1-phosphate uridylyltransferase (irreversible) | D-Glucose 1-phosphate + H+ + UTP -> Diphosphate + UDPglucose | cytosol | 2.7.7.9 | WP_028600450.1 or WP_043111928.1 or WP_052333149.1 | -
UDPGD: UDPglucose 6-dehydrogenase | H2O + 2 NAD+ + UDPglucose -> 3 H+ + 2 NADH + UDP-D-glucuronate | cytosol | 1.1.1.22 | WP_028600457.1 or WP_028600488.1 or WP_052333019.1 | -
GF6PTA: Glutamine-fructose-6-phosphate transaminase | D-Fructose 6-phosphate + L-Glutamine -> D-Glucosamine 6-phosphate + L-Glutamate | cytosol | 2.6.1.16 | WP_028600030.1 | -
PGAMT: Phosphoglucosamine mutase | D-Glucosamine 1-phosphate <-> D-Glucosamine 6-phosphate | cytosol | 5.4.2.10 | WP_028600029.1 | -
GLUR: Glutamate racemase | D-Glutamate <-> L-Glutamate | cytosol | 5.1.1.3 | WP_028599481.1 | -
MAN1PT2: Mannose-1-phosphate guanylyltransferase (GDP) | GDP + H+ + D-Mannose 1-phosphate -> GDP-D-mannose + Phosphate | cytosol | 2.7.7.22 | WP_028600456.1 or WP_084137201.1 | -
MDDCP5ex: Murein D,D-carboxypeptidase (murein5p3p) (periplasm) | H2O + Two linked disacharide pentapeptide and tripeptide murein units (uncrosslinked, middle of chain) -> D-Alanine + Two linked disacharide tetrapeptide and tripeptide murein units (uncrosslinked, middle of chain) | extracellular space | 3.4.16.4 | WP_084137437.1 | -
MI1PP: Myo-inositol 1-phosphatase | H2O + 1D-myo-Inositol 1-phosphate -> Myo-Inositol + Phosphate | cytosol | 3.1.3.25 | WP_028598814.1 | -
UDCPDP: Undecaprenyl-diphosphatase | H2O + Undecaprenyl diphosphate -> H+ + Phosphate + Undecaprenyl phosphate | cytosol | - | WP_043110844.1 | -
UDCPGT: Undecaprenol-phosphate galactosephosphotransferase | 2 H+ + Undecaprenyl phosphate + UDPgalactose -> UMP + Undecaprenyl diphosphate galactose | cytosol | - | - | -
UDCPPtexi: Undecaprenyl phosphate transport (external to cytoplasm) | Undecaprenyl phosphate [extracellular space] -> Undecaprenyl phosphate [cytosol] | several | - | - | -

Genes: WP_028597920.1, WP_028598104.1, WP_028600178.1, WP_052332921.1, WP_052333332.1, WP_028597462.1, WP_028597465.1, WP_028599650.1, WP_084137515.1, WP_028598624.1, WP_028597580.1, WP_028598261.1, WP_028600452.1, WP_084137251.1, WP_028600450.1, WP_043111928.1, WP_052333149.1, WP_028600030.1, WP_028599481.1, WP_028600456.1, WP_084137201.1, WP_084136966.1, WP_084137437.1, WP_028598814.1, WP_028597018.1, WP_028600029.1, WP_028598923.1, WP_028600453.1, WP_028597754.1, WP_028598925.1, WP_028598924.1, WP_028600454.1, WP_043111724.1, WP_084137253.1, WP_028597019.1, WP_028598976.1, WP_028600633.1, WP_052333233.1, WP_084137162.1, WP_028597017.1, WP_028597496.1, WP_043110844.1, WP_028600457.1, WP_028600488.1, WP_052333019.1, WP_084136489.1